Organism: Bos taurus

Inferred computationally, by protein orthology, from the curated human pathway; names of forms and residue numbers follow that pathway's proteins.

Steps in order:

Step 1. Glycosylation of Hh
Inputs: Hh precursors
Outputs: NglycoAsn-Hh precursors
Location: endoplasmic reticulum lumen
Where:
  Hh precursors = any of 2xHC-SHH(24-462), 2xHC-DHH(23-396), 2xHC-IHH(28-411)
  2xHC-SHH(24-462): with L-cystine (cross-link) at 198
  2xHC-DHH(23-396): with L-cystine (cross-link) at 199
  2xHC-IHH(28-411): with L-cystine (cross-link) at 203
  NglycoAsn-Hh precursors = any of N4glycoAsn-2xHC-SHH(24-462), N4glycoAsn-2xHC-DHH(23-396), N4glycoAsn-2xHC-IHH(28-411)
  N4glycoAsn-2xHC-SHH(24-462): with L-cystine (cross-link) at 198, N4-glycosyl-L-asparagine at 278
  N4glycoAsn-2xHC-DHH(23-396): with L-cystine (cross-link) at 199, N4-glycosyl-L-asparagine
  N4glycoAsn-2xHC-IHH(28-411): with L-cystine (cross-link) at 203, N4-glycosyl-L-asparagine at 282
PMID: 16335952, 23867461
Followed by: step 2

Step 2. P4HB forms mixed disulphides with Hh precursors
Inputs: NglycoAsn-Hh precursors + P4HB
Outputs: NglycoAsn-Hh precursors:P4HB
Location: endoplasmic reticulum lumen
Where:
  NglycoAsn-Hh precursors:P4HB = complex of NglycoAsn-Hh precursors, P4HB
PMID: 21257310, 21357747
Followed by: step 3

Step 3. Autoproteolytic cleavage of Hh precursors
Inputs: CHOL + NglycoAsn-Hh precursors:P4HB
Outputs: N-terminal CHOL-Hh fragments + P4HB + Hh-C
Location: endoplasmic reticulum lumen
Enzyme or catalyst: NglycoAsn-Hh precursors:P4HB, endopeptidase activity
Where:
  CHOL = cholesterol
  N-terminal CHOL-Hh fragments = any of CHOL-SHH(24-197), CHOL-DHH(23-198), CHOL-IHH(28-202)
  CHOL-SHH(24-197): with glycine cholesterol ester at 197
  CHOL-DHH(23-198): with glycine cholesterol ester at 198
  CHOL-IHH(28-202): with glycine cholesterol ester at 202
  Hh-C = any of N4glycoAsn-SHH(198-462), N4glycoAsn-DHH(199-396), N4glycoAsn-IHH(203-411)
  N4glycoAsn-SHH(198-462): with N4-glycosyl-L-asparagine at 278
  N4glycoAsn-DHH(199-396): with N4-glycosyl-L-asparagine
  N4glycoAsn-IHH(203-411): with N4-glycosyl-L-asparagine at 282
PMID: 15163793, 16611729, 21357747, 17507410, 8824192, 16282375, 19081070, 19603532, 7885476, 17126548, 7985023, 9593755, 15292211, 8689684
Followed by: step 9, step 4

Step 4. C-terminal Hh fragments are bound by lectins
Inputs: OS9/ERLEC1 [endoplasmic reticulum membrane] + Hh-C [endoplasmic reticulum lumen]
Outputs: C-terminal Hh fragments:OS9/ERLEC1 [endoplasmic reticulum lumen]
Where:
  OS9/ERLEC1 = any of ERLEC1, OS9
  C-terminal Hh fragments:OS9/ERLEC1 = complex of OS9/ERLEC1, Hh-C
PMID: 19346256, 23719536, 19002207, 18711132, 18264092, 23867461, 21357747, 18502753
Followed by: step 5

Step 5. C-terminal Hh fragments are recruited to SEL1:SYVN1 at the ER membrane
Inputs: C-terminal Hh fragments:OS9/ERLEC1 [endoplasmic reticulum lumen] + SEL1:SYVN1 dimer:DERL2:VCP hexamer [endoplasmic reticulum membrane]
Outputs: C-terminal Hh fragments:ERLEC/OS9:SEL1:SYVN1dimer:DERL2:VCP hexamer [endoplasmic reticulum membrane]
Where:
  SEL1:SYVN1 dimer:DERL2:VCP hexamer = complex of DERL2, SYVN1 dimer, SEL1L, VCP hexamer
  SYVN1 dimer = complex of 2 SYVN1(1-617)
  VCP hexamer = complex of 6 VCP
  C-terminal Hh fragments:ERLEC/OS9:SEL1:SYVN1dimer:DERL2:VCP hexamer = complex of C-terminal Hh fragments:OS9/ERLEC1, SEL1:SYVN1 dimer:DERL2:VCP hexamer
PMID: 19002207, 18711132, 18264092, 23867461, 21357747, 18502753
Followed by: step 6

Step 6. SYVN1 ubiquitinates Hh C-terminal fragments
Inputs: ubiquitin [cytosol] + C-terminal Hh fragments:ERLEC/OS9:SEL1:SYVN1dimer:DERL2:VCP hexamer [endoplasmic reticulum membrane]
Outputs: ub-C-terminal Hh fragments:ERLEC/OS9:SEL1:SYVN1dimer:DERL2:VCP hexamer [endoplasmic reticulum membrane]
Enzyme or catalyst: C-terminal Hh fragments:ERLEC/OS9:SEL1:SYVN1dimer:DERL2:VCP hexamer [endoplasmic reticulum membrane], ubiquitin-protein transferase activity (active unit: SYVN1 dimer) (EC 6.3.2.19)
Where:
  ubiquitin = any of UBB(1-76), UBA52(1-76), RPS27A(1-76), UBC(1-76)
  ub-C-terminal Hh fragments:ERLEC/OS9:SEL1:SYVN1dimer:DERL2:VCP hexamer = complex of OS9/ERLEC1, ub C-terminal Hh fragments, SEL1:SYVN1 dimer:DERL2:VCP hexamer
  ub C-terminal Hh fragments = any of ub-N4glycoAsn-SHH(198-462), ub-N4glycoAsn-DHH(199-396), ub-N4glycoAsn-IHH(203-411)
  ub-N4glycoAsn-SHH(198-462): with N4-glycosyl-L-asparagine at 278, ubiquitinylated lysine
  ub-N4glycoAsn-DHH(199-396): with N4-glycosyl-L-asparagine, ubiquitinylated lysine
  ub-N4glycoAsn-IHH(203-411): with N4-glycosyl-L-asparagine at 282, ubiquitinylated lysine
PMID: 21357747
Followed by: step 7

Step 7. VCP-catalyzed ATP hydrolysis promotes the translocation of Hh-C into the cytosol
Inputs: 6 H2O [cytosol] + ub-C-terminal Hh fragments:ERLEC/OS9:SEL1:SYVN1dimer:DERL2:VCP hexamer [endoplasmic reticulum membrane] + 6 ATP [cytosol]
Outputs: 6 ADP [cytosol] + OS9/ERLEC1 [endoplasmic reticulum membrane] + ub C-terminal Hh fragments [cytosol] + 6 phosphate [cytoplasm] + SEL1:SYVN1 dimer:DERL2:VCP hexamer [endoplasmic reticulum membrane]
Enzyme or catalyst: ub-C-terminal Hh fragments:ERLEC/OS9:SEL1:SYVN1dimer:DERL2:VCP hexamer [endoplasmic reticulum membrane], ABC-type transporter activity (active unit: VCP hexamer)
PMID: 19002207, 23867461, 21357747
Followed by: step 8

Step 8. Hh C-terminal fragments are degraded by the proteasome
Inputs: ub C-terminal Hh fragments
Outputs: ubiquitin
Location: cytosol
Enzyme or catalyst: 26S proteasome, endopeptidase activity
Where:
  26S proteasome = complex of 20S core particle, 19S regulatory particle
  20S core particle = complex of 2 b20S CP outer ring, 2 20S CP inner ring
  b20S CP outer ring = complex of bPSMA3, bPSMA6, bPSMA1, bPSMA4, bPSMA7, bPSMA2, bPSMA5
  20S CP inner ring = complex of PSMB7(44-277), bPSMB6, bPSMB5, bPSMB2, bPSMB3, bPSMB4, PSMB1(29-241)
  19S regulatory particle = complex of 19S RP base, 19S RP lid
  19S RP base = complex of PSMD1, bADRM1, PSMC3:PSMC6, PSMC2:PSMC1:PSMD2, bPSMC4:bPSMC5
  PSMC3:PSMC6 = complex of PSMC3, PSMC6
  PSMC2:PSMC1:PSMD2 = complex of PSMC2:PSMC1, bPSMD2
  PSMC2:PSMC1 = complex of PSMC2, PSMC1
  bPSMC4:bPSMC5 = complex of bPSMC4, bPSMC5
  19S RP lid = complex of PSMD8, 19S RP lid particle 2
  19S RP lid particle 2 = complex of 19S RP Lid Module 1, 19S RP lid particle 3
  19S RP Lid Module 1 = complex of bPSMD11, PSMD7:PSMD12:PSMD13:PSMD14
  PSMD7:PSMD12:PSMD13:PSMD14 = complex of bPSMD14, PSMD7, bPSMD13, bPSMD12
  19S RP lid particle 3 = complex of PSMD6, Ghost homologue of SEM1, bPSMD3
PMID: 23867461, 21357747

Step 9. HHAT palmitoylates Hh N-terminal fragment
Inputs: N-terminal CHOL-Hh fragments + Palmitoyl-CoA
Outputs: CoA-SH + CHOL-N-palmitoyl-L-cysteine Hh
Location: endoplasmic reticulum lumen
Enzyme or catalyst: A0A3Q1NEJ8 [endoplasmic reticulum membrane], obsolete O-acyltransferase activity (EC 2.3.1)
Where:
  CoA-SH = coenzyme A(4-)
  CHOL-N-palmitoyl-L-cysteine Hh = any of CHOL-N-palmitoyl-L-cysteine-SHH(24-197), CHOL-N-palmitoyl-L-cysteine-DHH(23-198), CHOL-N-palmitoyl-L-cysteine-IHH(28-202)
  CHOL-N-palmitoyl-L-cysteine-SHH(24-197): with glycine cholesterol ester at 197, N-palmitoyl-L-cysteine at 24
  CHOL-N-palmitoyl-L-cysteine-DHH(23-198): with glycine cholesterol ester at 198, N-palmitoyl-L-cysteine at 23
  CHOL-N-palmitoyl-L-cysteine-IHH(28-202): with glycine cholesterol ester at 202, N-palmitoyl-L-cysteine at 28
PMID: 24784881, 18534984, 11486055, 10984056, 15075292, 20585641, 23112049, 9593755
Followed by: step 10

Step 10. Hh-Np traffics to the plasma membrane
Inputs: CHOL-N-palmitoyl-L-cysteine Hh [endoplasmic reticulum lumen]
Outputs: CHOL-N-palmitoyl-L-cysteine Hh [plasma membrane]
PMID: 23719536, 21257310
Leads on, in another pathway, to: Hh-Np binds GPC5

Members (sub-pathways included) (50): A0A3Q1NEJ8, ADRM1, DERL2, DHH, DISP2, ERLEC1, GPC5, IHH, NOTUM, OS9, P4HB, PSMA1, PSMA2, PSMA3, PSMA4, PSMA5, PSMA6, PSMA7, PSMB1, PSMB2, PSMB3, PSMB4, PSMB5, PSMB6, PSMB7, PSMC1, PSMC2, PSMC3, PSMC4, PSMC5, PSMC6, PSMD1, PSMD11, PSMD12, PSMD13, PSMD14, PSMD2, PSMD3, PSMD6, PSMD7, PSMD8, RPS27A, SCUBE2, SEL1L, SHH, SYVN1, UBA52, UBB, UBC, VCP

Name of the pathway: Hedgehog ligand biogenesis
Reactome R-BTA-5358346

Part of: Signaling by Hedgehog
Child pathways:
- Release of Hh-Np from the secreting cell

PMID: 23565096, 16396909, 11486055, 15163793, 15075292, 21357747, 8824192, 11395778, 23719536, 21257310, 22902404, 18585355, 9593755